Organism: Lupinus albus
Source: MapMan bin assignment (PLAZA 5.0)

Apocytochrome component PetA (2):
Lalb_Chr20g0115541, Lalb_Chr23g0274501

Rieske iron-sulfur component PetC (2):
Lalb_Chr14g0366531 Lalb_Chr24g0399801

Component PetG/V (1):
Lalb_Chr02g0146741

Component PetL/VI (1):
Lalb_Chr07g0192111

Component PetM/VII (4):
Lalb_Chr01g0003011 Lalb_Chr08g0245721 Lalb_Chr11g0062471 Lalb_Chr10g0095391

Component PetN (1):
Lalb_Chr09g0335431

Assembly (14):
Lalb_Chr01g0002751, Lalb_Chr01g0006431, Lalb_Chr14g0364101, Lalb_Chr01g0009141, Lalb_Chr03g0025831, Lalb_Chr16g0382621, Lalb_Chr05g0221591, Lalb_Chr03g0035761, Lalb_Chr18g0049451, Lalb_Chr09g0333671, Lalb_Chr25g0282731, Lalb_Chr23g0274781, Lalb_Chr07g0191731, Lalb_Chr02g0158751

MapMan bin: Photosynthesis > photophosphorylation > cytochrome b6/f complex
Identifier: 1.1.2
Parent bin: Photosynthesis > photophosphorylation
Child terms with annotated genes: Photosynthesis > photophosphorylation > cytochrome b6/f complex > apocytochrome f component PetA (2); Photosynthesis > photophosphorylation > cytochrome b6/f complex > Rieske iron-sulfur component PetC (2); Photosynthesis > photophosphorylation > cytochrome b6/f complex > component PetG/V (1); Photosynthesis > photophosphorylation > cytochrome b6/f complex > component PetL/VI (1); Photosynthesis > photophosphorylation > cytochrome b6/f complex > component PetM/VII (4); Photosynthesis > photophosphorylation > cytochrome b6/f complex > component PetN (1); Photosynthesis > photophosphorylation > cytochrome b6/f complex > assembly (14)
